One subsystem of EMBL GEMs Thermanaerovibrio velox DSM 12556, a genome-scale metabolic model of Thermanaerovibrio velox DSM 12556: 8 reactions and 6 genes.
The model file names no subsystems; reactions are grouped by the subsystem or pathway that their identifiers have in BiGG, VMH, KEGG or MetaCyc, so a group may be only a fragment of its pathway.

1. Quinon:iron(III) oxidoreductase
   2 Fe3+ [extracellular space] + Ubiquinol [cytosol] -> 2 Fe2+ [extracellular space] + 2 H+ [extracellular space] + Ubiquinone [cytosol]

2. Flavodoxin : nadp reductase
   2 Flavodoxin reduced + H+ + NADH + 2 NADP+ <-> 2 Flavodoxin semi oxidized + NAD+ + 2 NADPH  (cytosol)

3. NADH dehydrogenase
   3 H+ [cytosol] + NADH [cytosol] + Ubiquinone [cytosol] -> NAD+ [cytosol] + 2 H+ [extracellular space] + Ubiquinol [cytosol]
   Genes: WP_006584327.1

4. Succinate dehydrogenase cytochrome b
   FADH2 + Ubiquinone -> FAD + Ubiquinol  (cytosol)
   Genes: WP_006583891.1

5. Ferredoxin NADH linked hydrogenase
   3 H+ + NADH + Ferredoxin (reduced form 4:2) -> 2 H2 + NAD+ + Ferredoxin (oxidized form 4:2)  (cytosol)
   Genes: WP_006584327.1 and WP_006584329.1 and WP_040825443.1

6. Ferredoxin NADPH linked hydrogenase
   2 H2 + NADP+ + Ferredoxin (oxidized form 4:2) <-> 3 H+ + NADPH + Ferredoxin (reduced form 4:2)  (cytosol)
   Genes: WP_006584327.1 and WP_006584329.1 and WP_040825443.1

7. Rubredoxin oxidoreductase
   NADH + 2 Rubredoxin oxidized -> H+ + NAD+ + 2 Rubredoxin reduced  (cytosol)
   Genes: WP_006583293.1 and WP_006584055.1

8. Rubredoxin oxygen reductase
   4 H+ + O2 + 4 Rubredoxin reduced -> 2 H2O + 4 Rubredoxin oxidized  (cytosol)

Subsystem: Energy Metabolism